Gluconeogenesis in Sporothrix schenckii ATCC 58251

Class: Carbohydrate biosynthesis. Proteins placed by automatic annotation (unreviewed entries).

Member: triose-phosphate isomerase (EC 5.3.1.1). Genes: HMPREF1624_01943 (U7Q1X4), HMPREF1624_00295 (U7Q4R8)
  D-glyceraldehyde 3-phosphate = dihydroxyacetone phosphate [RHEA:18585]
Member: phosphoenolpyruvate carboxykinase (ATP) (EC 4.1.1.49). Genes: HMPREF1624_06463 (U7PNB6)
  oxaloacetate + ATP = phosphoenolpyruvate + ADP + CO2 [RHEA:18617]
Member: pyruvate carboxylase (EC 6.4.1.1). Genes: HMPREF1624_04174 (U7PW75)
  hydrogencarbonate + pyruvate + ATP = oxaloacetate + ADP + phosphate + H(+) [RHEA:20844]
